Glycogen biosynthesis in Sphingobium fontiphilum

Class: Glycan biosynthesis. Proteins placed by automatic annotation (unreviewed entries).

Member: glucose-1-phosphate adenylyltransferase (EC 2.7.7.27). Genes: glgC (GGR44_000561, A0A7W6GMN1)
  alpha-D-glucose 1-phosphate + ATP + H(+) = ADP-alpha-D-glucose + diphosphate [RHEA:12120]
Member: starch synthase (EC 2.4.1.21). Genes: glgA (GGR44_000560, A0A7W6GPE1)
  [(1->4)-alpha-D-glucosyl](n) + ADP-alpha-D-glucose = [(1->4)-alpha-D-glucosyl](n+1) + ADP + H(+) [RHEA:18189]
Other members. Genes: glgB (GGR44_000562, A0A7W6DCV7)
